Homologous recombination - Frieseomelitta varia
KEGG pathway fvi03440
Organism: Frieseomelitta varia (Eukaryotes > Animals > Insects > Hymenoptera)
The steps and any description are KEGG's general ones. This genome's genes are matched to them by orthology.
Class: Genetic Information Processing > Replication and repair

Homologous recombination (HR) is essential for the accurate repair of DNA double-strand breaks (DSBs), potentially lethal lesions. HR takes place in the late S-G2 phase of the cell cycle and involves the generation of a single-stranded region of DNA, followed by strand invasion, formation of a Holliday junction, DNA synthesis using the intact strand as a template, branch migration and resolution. It is investigated that RecA/Rad51 family proteins play a central role. The breast cancer susceptibility protein Brca2 and the RecQ helicase BLM (Bloom syndrome mutated) are tumor suppressors that maintain genome integrity, at least in part, through HR.

Interactions and regulation (reference wiring, genes placed by orthology)
- Key: -> activation, -| inhibition, => induced expression, =| repressed expression, --- binding, -+- dissociation, ..> indirect effect, -/- lost interaction, ... state change.
- rad50 --- mre11
- 122528286 [BRIP1] --- mus101
- 122528529 [BABAM] --- 122537643 [BRE]; 122529921 [BRCC3]

Genes
- mtSSB (122529177): single-stranded DNA-binding protein, mitochondrial isoform X1 [K03111]
- rad50 (122538463): DNA repair protein RAD50 [K10866; EC 3.6.-.-]
- mre11 (122532836): double-strand break repair protein MRE11 isoform X1 [K10865]
- tefu (122530600): serine-protein kinase ATM isoform X1 [K04728; EC 2.7.11.1]
- 122535471: BRCA1-associated RING domain protein 1-like isoform X1 [K10683]
- 122528286: Fanconi anemia group J protein-like [K15362; EC 5.6.2.3]
- mus101 (122538040): DNA topoisomerase 2-binding protein 1-A [K10728]
- 122528529: BRISC and BRCA1-A complex member 1-like [K20776]
- 122537643: BRISC and BRCA1-A complex member 2-like [K12173]
- 122529921: lys-63-specific deubiquitinase BRCC36-like [K11864; EC 3.4.19.-]
- Sem1 (122533793): 26S proteasome complex subunit SEM1 [K10881]
- RpA-70 (122529615): replication protein A 70 kDa DNA-binding subunit isoform X1 [K07466]
- 122526974: replication protein A 32 kDa subunit-like [K10739]
- 122526979: replication protein A 32 kDa subunit-like [K10739]
- 122535082: replication protein A 14 kDa subunit-like [K10740]
- 122527511: DNA repair protein RAD51 homolog A-like [K04482]
- Rad51D (122532365): DNA repair protein RAD51 homolog 4 [K10871]
- Xrcc2 (122528774): DNA repair protein XRCC2 [K10879]
- 122528201: DNA repair protein XRCC3-like isoform X1 [K10880]
- okr (122527691): DNA repair and recombination protein RAD54-like [K10875; EC 5.6.2.-]
- 122528218: DNA repair and recombination protein RAD54B-like isoform X1 [K10877; EC 5.6.2.-]
- DNApol-delta (122532701): DNA polymerase delta catalytic subunit isoform X1 [K02327; EC 2.7.7.7]
- 122535658: DNA polymerase delta subunit 2-like isoform X1 [K02328]
- 122527240: DNA polymerase delta subunit 2-like [K02328]
- Blm (122534295): Bloom syndrome protein homolog isoform X1 [K10901; EC 5.6.2.4]
- Top3alpha (122530350): DNA topoisomerase 3-alpha [K03165; EC 5.6.2.1]
- Top3beta (122534893): DNA topoisomerase 3-beta-1 isoform X1 [K03165; EC 5.6.2.1]
- mus81 (122528800): crossover junction endonuclease MUS81 isoform X1 [K08991; EC 3.1.22.-]
- mms4 (122533393): crossover junction endonuclease EME1 isoform X1 [K10882; EC 3.1.22.-]
